# Sulfur relay system - Segatella bryantii
KEGG pathway pby04122
Organism: Segatella bryantii (Prokaryotes > Bacteria > Bacteroidota > Segatella)
Genes are placed on KEGG's reference pathway by orthology. The organism may not use every step.
Only part of this genome's gene assignments is listed here.
Class: Genetic Information Processing > Folding, sorting and degradation

Ubiquitin and ubiquitin-like proteins (Ubls) are signalling messengers that control many cellular functions, such as cell proliferation, apoptosis, and DNA repair. It is suggested that Ub-protein modification evolved from prokaryotic sulfurtransfer systems. Molybdenum cofactor (Moco) and thiamin are sulfur-containing cofactors whose biosynthesis includes a key sulfur transfer step that uses unique sulfur carrier proteins, MoaD and ThiS. Ubiquitin, MoaD, and ThiS are all structurally related proteins whose C-termini are activated through adenylation by homologous E1-like enzymes. s2T biosynthesis may share similar chemistry with Moco and thiamin synthesis. In Saccharomyces cerevisiae, Urm1 and Uba4 function as part of a ubl protein conjugation system, though they have sequence homology to bacterial sulfur-transfer enzymes and the ability to function in sulfur transfer.

Genes:
* thiS (L6471_00730): sulfur carrier protein [K03154]
